Organism: Sorghum bicolor
Source: MapMan bin assignment (PLAZA 5.0)

Glucosinolate biosynthesis (10):
LOC8055997, LOC8067265, LOC8055065, LOC8055458, LOC8077619, LOC8079398, LOC8061413, LOC8061436, LOC8061994, LOC8073966

Glucosinolate degradation (4):
LOC8074792, LOC8056027, LOC8074793, LOC110434689

MapMan bin: Clade-specific metabolism > Brassicaceae
Identifier: 30.1
Parent bin: Clade-specific metabolism
Child terms with annotated genes: Clade-specific metabolism > Brassicaceae > glucosinolate biosynthesis (10); Clade-specific metabolism > Brassicaceae > glucosinolate degradation (4)
